Regulon: LOC106294843 targets
Species: Brassica oleracea
Database: PlantRegMap
Product: protein NLP4
Method: promoter motif matches that lie in conserved elements or pass the FunTFBS conservation filter

Targets with a functional binding site (FunTFBS) (69):
LOC106343749, LOC106324674, LOC106297457, LOC106325442, LOC106315383, LOC106343633, LOC106336427, LOC106338288, LOC106316785, LOC106331400, LOC106310414, LOC106329641, LOC106327620, LOC106342570, TRNAH-GUG, LOC106303517, LOC106297406, LOC106344510, LOC106312080, LOC106308671, LOC106317830, LOC106306267, LOC106315137, LOC106306337, LOC106315576,
LOC106296241, LOC106308668, LOC106318346, LOC106341913, LOC106293522, LOC106322766, LOC106339208, LOC106330792, LOC106319131, LOC106334894, LOC106330662, LOC106323161, LOC106308062, LOC106294343, LOC106322916, LOC106325936, LOC106316563, LOC106313032, LOC106311826, LOC106319779, LOC106313113, LOC106341201, LOC106318249, LOC106329199, LOC106315131,
LOC106345118, LOC106300906, LOC106314842, LOC106319256, LOC106315372, LOC106335915, LOC106318417, LOC106301189, LOC106318418, LOC106294453, LOC106293351, LOC106303143, LOC106308555, LOC106304454, LOC106327028, LOC106318383, LOC106334574, LOC106293273, LOC106302888

Targets with a motif in a conserved element (629):
LOC106297331, LOC106336983, LOC106342173, LOC106341725, LOC106342159, LOC106313082, LOC106315972, LOC106315848, LOC106308761, LOC106303440, LOC106294305, LOC106340839, LOC106320159, LOC106313142, LOC106311626, LOC106310439, LOC106306664, LOC106328778, LOC106333665, LOC106307319, LOC106312214, LOC106341620, LOC106312393, LOC106307870, LOC106335932,
LOC106339670, LOC106309934, LOC106312258, LOC106303093, LOC106293089, LOC106298803, LOC106319140, LOC106344085, LOC106344967, LOC106331259, LOC106301680, LOC106319827, LOC106311296, LOC106302071, LOC106295471, LOC106307186, LOC106338415, LOC106332233, LOC106312534, LOC106342154, LOC106308896, LOC106310063, LOC106328998, LOC106333284, LOC106315704,
LOC106333547, LOC106325136, LOC106334786, LOC106321169, LOC106342111, LOC106293718, LOC106319307, LOC106328116, LOC106343438, LOC106318678, LOC106293891, LOC106305442, LOC106294850, LOC106312060, LOC106304087, LOC106318317, LOC106337433, LOC106306042, LOC106293212, LOC106327010, LOC106339325, LOC106336917, LOC106340077, LOC106295814, LOC106342419,
LOC106296046, LOC106322707, LOC106303512, orf117b, LOC106314082, LOC106343895, LOC106315992, LOC106311411, LOC106294581, LOC106295806, LOC106293213, LOC106317700, LOC106307792, LOC106315890, LOC106318700, LOC106296266, LOC106313532, LOC106312654, LOC106310921, LOC106342817, LOC106301482, LOC106340768, LOC106335219, LOC106322728, LOC106312263,
LOC106302328, LOC106311664, LOC106293786, LOC106310341, LOC106342226, LOC106328283, LOC106337377, LOC106294014, LOC106306039, LOC106323101, LOC106298439, LOC106315153, LOC106335205, LOC106298155, LOC106327486, LOC106302878, LOC106323832, LOC106337251, LOC106312007, LOC106337635, LOC106336070, LOC106304394, LOC106307195, LOC106297922, LOC106335663,
LOC106303721, LOC106326911, LOC106328734, LOC106324795, LOC106335201, orf101c, LOC106304214, TRNAT-UGU, LOC106317009, LOC106307686, LOC106344516, LOC106301586, LOC106338029, LOC106327592, LOC106293032, LOC106312743, LOC106320196, LOC106306576, LOC106338064, LOC106292340, LOC106334803, LOC106307957, LOC106341694, LOC106304787, LOC106332161,
LOC106317403, LOC106323413, LOC106294744, LOC106299960, LOC106329805, LOC106334620, LOC106318257, LOC106344193, LOC106295985, LOC106313025, LOC106343961, LOC106300586, LOC106333935, LOC106314078, LOC106330997, LOC106341477, LOC106325137, LOC106319556, TRNAR-UCG, LOC106304158, LOC106330217, LOC106292473, LOC106343786, LOC106324631, LOC106298447,
LOC106336029, LOC106337272, LOC106296227, LOC106334917, LOC106326549, LOC106327674, LOC106306685, LOC106334683, LOC106302881, LOC106300331, LOC106308805, LOC106300332, LOC106293945, LOC106338900, LOC106295045, TRNAT-CGU, TRNAV-UAC, LOC106304708, LOC106315728, LOC106295018, LOC106318999, LOC106334159, LOC106323521, LOC106337110, TRNAI-AAU,
LOC106337346, LOC106333527, LOC106311833, LOC106301425, LOC106299310, LOC106297191, LOC106337368, LOC106344484, LOC106319408, LOC106325778, LOC106324536, LOC106341267, LOC106320285, LOC106296534, LOC106306101, LOC106315274, LOC106297772, LOC106335212, LOC106343404, TRNAD-GUC, LOC106307421, LOC106298280, LOC106312264, TRNAS-CGA, LOC106294558,
LOC106337375, LOC106340066, LOC106306891, LOC106301515, LOC106313914, LOC106343340, LOC106305575, LOC106293047, LOC106328439, LOC106294048, LOC106317347, LOC106319173, LOC106329985, LOC106304693, LOC106325222, LOC106308266, LOC106342594, LOC106334598, LOC106319882, LOC106333606, LOC106334430, LOC106300665, LOC106300857, LOC106295583, LOC106310226,
LOC106309190, LOC106317977, LOC106303940, LOC106342961, TRNAC-GCA, LOC106312933, LOC106325645, LOC106328058, LOC106344961, LOC106335977, LOC106331970, LOC106299811, LOC106316648, LOC106297311, LOC106314715, LOC106313714, LOC106335250, LOC106308242, LOC106322440, LOC106326465, LOC106311713, LOC106301800, LOC106310869, LOC106335618, LOC106301357,
TRNAQ-CUG, LOC106311730, LOC106313975, LOC106310691, LOC106317159, LOC106329498, LOC106314661, LOC106343380, LOC106341253, LOC106300670, LOC106329473, nad4L, LOC106318049, LOC106336320, LOC106314135, LOC106331379, LOC106341692, LOC106299542, LOC106342068, LOC106300228, LOC106337465, LOC106313908, LOC106314791, LOC106295047, LOC106326485,
TRNAK-UUU, LOC106343787, LOC106344212, LOC106307285, LOC106312316, LOC106313643, LOC106319028, LOC106301388, LOC106331620, LOC106334533, LOC106343743, LOC106344403, LOC106320090, LOC106329596, LOC106292630, LOC106340696, LOC106295614, LOC106323989, LOC106311839, LOC106318880, LOC106293801, LOC106300121, LOC106332688, LOC106336103, LOC106318215,
LOC106325092, LOC106294502, LOC106298178, LOC106323612, LOC106320190, LOC106317172, LOC106312867, LOC106299043, LOC106317662, LOC106301531, LOC106306897, LOC106341798, LOC106301366, LOC106301399, LOC106296185, LOC106342595, LOC106311969, LOC106317543, LOC106296308, LOC106336085, LOC106318684, LOC106310131, LOC106293382, LOC106305813, LOC106343495,
LOC106332708, LOC106313307, LOC106338544, LOC106340285, LOC106332151, LOC106294117, LOC106298617, LOC106296559, LOC106301592, LOC106341636, LOC106302239, LOC106310073, LOC106331395, LOC106303450, LOC106327663, LOC106333135, LOC106321068, LOC106311561, LOC106309094, LOC106335373, LOC106307984, LOC106293917, LOC106318440, LOC106335101, LOC106304592,
LOC106294312, LOC106312663, LOC106339795, LOC106302106, LOC106324446, LOC106322982, LOC106318460, LOC106305624, LOC106316160, LOC106329319, LOC106320012, LOC106319218, LOC106325050, LOC106322506, LOC106318967, LOC106295160, LOC106328357, LOC106293648, LOC106327181, LOC106318954, LOC106323689, LOC106294701, LOC106302516, LOC106316486, LOC106329696,
LOC106342488, TRNAA-UGC, LOC106342376, LOC106308232, LOC106335103, LOC106303473, LOC106297718, LOC106318048, LOC106320156, TRNAR-UCU, LOC106330058, LOC106329075, LOC106307918, LOC106342108, LOC106305955, LOC106294621, LOC106341911, LOC106315507, LOC106313748, LOC106300377, LOC106316794, LOC106308331, LOC106328656, LOC106315845, LOC106307921,
LOC106335716, LOC106307309, LOC106335876, LOC106340635, LOC106292644, LOC106322792, LOC106300457, LOC106311604, LOC106320447, LOC106335382, LOC106315238, LOC106336939, LOC106343944, LOC106316942, LOC106306205, LOC106331370, LOC106302915, LOC106338424, LOC106324819, LOC106296909, LOC106293872, LOC106341343, LOC106294299, TRNAW-CCA, LOC106301880,
LOC106297507, LOC106315371, LOC106321815, LOC106344353, LOC106324256, LOC106303989, LOC106298381, LOC106303858, LOC106320229, LOC106331171, LOC106320260, LOC106319782, LOC106340431, LOC106308989, LOC106334596, LOC106335283, LOC106322789, LOC106317124, LOC106306943, LOC106319261, LOC106296472, LOC106342467, LOC106327935, LOC106292756, LOC106301743,
LOC106292317, LOC106301237, LOC106300367, LOC106298991, LOC106332163, LOC106329102, LOC106332180, LOC106336407, LOC106308015, LOC106303904, LOC106303863, TRNAF-GAA, LOC106310069, LOC106331814, LOC106317794, LOC106293324, LOC106302661, LOC106307923, LOC106336875, LOC106327007, LOC106307850, LOC106307211, LOC106327492, LOC106323874, LOC106297396,
LOC106340978, LOC106327863, LOC106305131, LOC106318214, LOC106317287, LOC106308262, LOC106312942, LOC106331728, LOC106308988, LOC106344929, TRNAK-CUU, LOC106342355, LOC106305730, LOC106334759, LOC106333744, TRNAN-GUU, LOC106314109, trnG, TRNAG-GCC, LOC106306638, LOC106320716, LOC106303063, LOC106342463, LOC106300709, LOC106299147,
LOC106312508, LOC106331923, ccmFC, LOC106322730, LOC106331724, LOC106327119, LOC106317743, LOC106298518, LOC106336253, LOC106294268, LOC106305962, LOC106312907, LOC106331007, LOC106317918, LOC106341971, LOC106341543, LOC106344891, LOC106325768, LOC106335560, LOC106337842, LOC106313071, LOC106300613, LOC106327308, LOC106330923, LOC106312893,
LOC106341577, LOC106309917, LOC106329781, LOC106326932, LOC106342428, LOC106311350, LOC106327303, LOC106305691, LOC106334896, LOC106293246, LOC106335823, LOC106341698, LOC106321240, LOC106311608, LOC106303247, LOC106299151, LOC106342789, LOC106342223, LOC106322694, LOC106294277, LOC106342892, LOC106298240, LOC106323888, LOC106310776, LOC106324875,
LOC106297435, LOC106331917, LOC106336855, LOC106302250, LOC106308629, LOC106343763, LOC106301391, LOC106323906, LOC106329565, LOC106301269, orf110, LOC106336744, LOC106305309, LOC106293390, LOC106311741, LOC106293542, TRNAV-AAC, LOC106331481, LOC106295072, LOC106342500, LOC106334068, TRNAL-AAG, LOC106306913, LOC106297015, LOC106312249,
LOC106319308, LOC106331987, LOC106318549, LOC106304986, LOC106312539, LOC106329821, LOC106311151, LOC106318415, LOC106330758, LOC106298470, LOC106328622, LOC106311936, LOC106325235, LOC106297433, LOC106336430, TRNAE-CUC, LOC106324718, LOC106295752, LOC106319509, LOC106300636, LOC106315417, LOC106296643, LOC106303506, LOC106339234, LOC106336125,
LOC106316077, LOC106333566, LOC106331344, LOC106301807
